Organism: Salipiger mucosus DSM 16094. Proteins placed by automatic annotation (unreviewed entries).

Sub-pathway: glutaryl-CoA from L-lysine
Step 6 of 6: dihydrolipoyllysine-residue succinyltransferase (EC 2.3.1.61). Genes: Salmuc_04777 (S9QVT1)
  N(6)-[(R)-dihydrolipoyl]-L-lysyl-[protein] + succinyl-CoA = N(6)-[(R)-S(8)-succinyldihydrolipoyl]-L-lysyl-[protein] + CoA [RHEA:15213]

Pathway: L-lysine degradation via saccharopine pathway (amino-acid degradation) in Salipiger mucosus DSM 16094.
